Glycine biosynthesis in Polaribacter aestuariivivens

Class: Amino-acid biosynthesis. Proteins placed by automatic annotation (unreviewed entries).

Sub-pathway: glycine from L-serine
Step 1 of 1: glycine hydroxymethyltransferase (EC 2.1.2.1). Genes: glyA (FDT66_04180, A0A5S3N799)
  (6R)-5,10-methylene-5,6,7,8-tetrahydrofolate + glycine + H2O = (6S)-5,6,7,8-tetrahydrofolate + L-serine [RHEA:15481]
